Organism: Actinophytocola algeriensis. Proteins placed by automatic annotation (unreviewed entries).

Sub-pathway: sulfite from sulfate
Step 1 of 3: sulfate adenylyltransferase (EC 2.7.7.4). Genes: cysD (FHR82_005818, A0A7W7Q9J8)
  sulfate + ATP + H(+) = adenosine 5'-phosphosulfate + diphosphate [RHEA:18133]
Step 1 of 3: sulfate adenylyltransferase (EC 2.7.7.4); adenylyl-sulfate kinase (EC 2.7.1.25). Genes: cysC (FHR82_005817, A0A7W7QA92)
  sulfate + ATP + H(+) = adenosine 5'-phosphosulfate + diphosphate [RHEA:18133]
  adenosine 5'-phosphosulfate + ATP = 3'-phosphoadenylyl sulfate + ADP + H(+) [RHEA:24152]

Pathway: hydrogen sulfide biosynthesis (sulfur metabolism) in Actinophytocola algeriensis.
